Organism: Herminiimonas fonticola. Proteins placed by automatic annotation (unreviewed entries).

Member: 3-hydroxyacyl-CoA dehydrogenase (EC 1.1.1.35). Genes: EV677_0746 (A0A4R6GIU8)
  a (3S)-3-hydroxyacyl-CoA + NAD(+) = a 3-oxoacyl-CoA + NADH + H(+) [RHEA:22432]

Pathway: fatty acid beta-oxidation (lipid metabolism) in Herminiimonas fonticola.
